Complex: Predicted complex GJB3-GJB5-PRND
Organism: Homo sapiens
Complex Portal accession: CPX-25576

Components:
GJB3 (Gap junction beta-3 protein, UniProt O75712)
GJB5 (Gap junction beta-5 protein, UniProt O95377)
PRND (Prion-like protein doppel, UniProt Q9UKY0)

hu.MAP: huMAP3_09652.1
Evidence: machine learning method evidence used in automatic assertion (ECO:0008004)